Organism: Rattus rattus
Source: Rat Genome Database Pathway Ontology annotations
Evidence codes: ISO sequence orthology

Genes annotated directly (2):
- Bche (butyrylcholinesterase): ISO from SMPDB
- Oprm1 (opioid receptor mu 1): ISO from SMPDB

Pathway: heroin pharmacokinetics pathway
The pathway of processing - absorption, distribution, metabolism or elimination - of heroin. Genetic variations can result in changes in the availability of the drug.
Identifier: PW:0002559
Parent terms: is a heroin drug pathway
